# Intestinal immune network for IgA production - Haliaeetus leucocephalus (bald eagle)
KEGG pathway hle04672
Organism: Haliaeetus leucocephalus (bald eagle) (Eukaryotes > Animals > Birds > Accipitriformes)
Derived from the reference map by orthology, which does not show that the pathway is active here.
Only part of this genome's gene assignments is listed here.
Class: Organismal Systems > Immune system

## Interactions and regulation (reference wiring, genes placed by orthology)
* CD80/CD86 activates CD28 by binding.
* TNFSF13B activates TNFRSF13B, TNFRSF17 and TNFRSF13C by binding.
* MADCAM1 binds ITGA4.
* CXCL12 binds CXCR4.
* CD40LG activates CD40 by binding.
* ICOSLG activates 104830450 [ICOS] by binding.
* IL15 binds 104840239 [IL15RA].

## Genes
* CD40 (104833147): tumor necrosis factor receptor superfamily member 5 [K03160]
* CD40LG (104834828): tumor necrosis factor ligand superfamily member 5 [K03161]
* CCR9 (104828414): C-C chemokine receptor type 9 [K04184]
* CCR10 (104843047): C-C chemokine receptor type 10 [K04185]
* CXCR4 (104836529): C-X-C chemokine receptor type 4 [K04189]
* MAP3K14 (104827955): mitogen-activated protein kinase kinase kinase 14 [K04466; EC 2.7.11.25]
* 104840239: interleukin 15 receptor alpha [K05074]
* TNFRSF13B (104833600): tumor necrosis factor receptor superfamily member 13B [K05150]
* TNFRSF13C (104838649): tumor necrosis factor receptor superfamily member 13C [K05151]
* TNFRSF17 (104838633): tumor necrosis factor receptor superfamily member 17 [K05153]
* IL6 (104838075): interleukin 6 [K05405]
* CD80 (104831821): CD80 antigen [K05412]
* CD86 (104831738): CD86 antigen [K05413]
* 104836857: interleukin-15-like [K05429]
* IL15 (104831392): interleukin 15 [K05433]
* IL10 (104839037): interleukin-10 [K05443]
* TNFSF13B (104838540): tumor necrosis factor ligand superfamily member 13B [K05476]
* CD28 (104830469): CD28 antigen [K06470]
* ITGA4 (104832881): integrin alpha 4 [K06483]
* ICOSLG (104839833): inducible T-cell co-stimulator ligand [K06710]
* 104830450: inducible T-cell co-stimulator [K06713]
* 104833319: class II histocompatibility antigen, B-L beta chain-like [K06752]
* MADCAM1 (104829151): mucosal vascular addressin cell adhesion molecule 1 [K06779]
* CXCL12 (104829311): stromal cell-derived factor 1 [K10031]
* AICDA (104836676): activation-induced cytidine deaminase [K10989; EC 3.5.4.38]
* 104839512: polymeric immunoglobulin receptor [K13073]
